Mycobactin biosynthesis in Micromonospora craniellae

Class: Siderophore biosynthesis. Proteins placed by automatic annotation (unreviewed entries).

Other members. Genes: D0Q02_09955 (A0A372G130), D0Q02_09935 (A0A372G1B7)
